Phenylpropanoid biosynthesis - Mycolicibacterium wolinskyi str. Jessa 2025
KEGG pathway mwj00940
Organism: Mycolicibacterium wolinskyi str. Jessa 2025
Derived from the reference map by orthology, which does not show that the pathway is active here.
Only part of this genome's gene assignments is listed here.
Class: Metabolism > Biosynthesis of other secondary metabolites

[Reactions]
Coniferyl alcohol <=> Guaiacyl lignin (R02596, EC 1.11.1.21). Catalysed by catalase-peroxidase: katG (ACOI2T_01585), katG (ACOI2T_17095).
Sinapyl alcohol <=> Syringyl lignin (R03919, EC 1.11.1.21). Catalysed by catalase-peroxidase: katG.
5-Hydroxyconiferyl alcohol <=> 5-Hydroxy-guaiacyl lignin (R07443, EC 1.11.1.21). Catalysed by catalase-peroxidase: katG.
4-Coumaryl alcohol <=> p-Hydroxyphenyl lignin (R04007, EC 1.11.1.21). Catalysed by catalase-peroxidase: katG.
